RNA polymerase in Catellatospora IY07-71

Genome GCF_018326265.1 (Actinomycetota); 7 of 16 orthologous groups present.

- RpoA, DNA-directed RNA polymerase, alpha subunit/40 kD subunit (COG0202): CS0771_RS03440 (WP_203741680.1, 340 aa)
- RpoB, DNA-directed RNA polymerase, beta subunit/140 kD subunit (COG0085): CS0771_RS03625 (WP_212839763.1, 1143 aa)
- RpoC, DNA-directed RNA polymerase, beta' subunit/160 kD subunit (COG0086): CS0771_RS03620 (WP_212839762.1, 1296 aa)
- RpoD, DNA-directed RNA polymerase, sigma subunit (sigma70/sigma32) (COG0568): CS0771_RS00880 (WP_212845539.1, 310 aa), CS0771_RS12600 (WP_212841137.1, 330 aa), CS0771_RS12710 (WP_244870755.1, 564 aa)
- RpoE, DNA-directed RNA polymerase specialized sigma subunit, sigma24 family (COG1595): CS0771_RS01280 (WP_212839414.1, 143 aa), CS0771_RS01775 (WP_244870543.1, 187 aa), CS0771_RS02560 (WP_212839618.1, 176 aa), CS0771_RS03960 (WP_244870586.1, 170 aa), CS0771_RS04210 (WP_212839853.1, 167 aa), CS0771_RS04280 (WP_212839866.1, 308 aa), CS0771_RS04925 (WP_244870607.1, 163 aa), CS0771_RS05010 (WP_212839984.1, 164 aa), CS0771_RS06345 (WP_212840184.1, 164 aa), CS0771_RS06380 (WP_212840191.1, 164 aa), CS0771_RS06415 (WP_244870640.1, 173 aa), CS0771_RS06445 (WP_212840202.1, 175 aa), CS0771_RS06695 (WP_212840232.1, 218 aa), CS0771_RS07600 (WP_244870664.1, 164 aa), CS0771_RS08785 (WP_212840552.1, 362 aa), CS0771_RS08965 (WP_212840578.1, 228 aa), CS0771_RS09950 (WP_212840723.1, 176 aa), CS0771_RS10335 (WP_244870720.1, 275 aa), CS0771_RS11330 (WP_212840943.1, 168 aa), CS0771_RS12595 (WP_212841136.1, 165 aa), CS0771_RS13075 (WP_212841213.1, 479 aa), CS0771_RS13080 (WP_212841214.1, 496 aa), CS0771_RS13195 (WP_212841233.1, 164 aa), CS0771_RS13560 (WP_212841296.1, 187 aa), CS0771_RS14075 (WP_212841383.1, 184 aa), CS0771_RS14150 (WP_212841392.1, 170 aa), CS0771_RS14205 (WP_203750003.1, 168 aa), CS0771_RS14365 (WP_212841426.1, 314 aa), CS0771_RS14760 (WP_212841496.1, 460 aa), CS0771_RS15370 (WP_212841611.1, 180 aa), CS0771_RS15395 (WP_244870807.1, 205 aa), CS0771_RS16515 (WP_212841817.1, 166 aa), CS0771_RS17130 (WP_212841920.1, 293 aa), CS0771_RS17850 (WP_244870861.1, 298 aa), CS0771_RS19680 (WP_212845925.1, 325 aa), CS0771_RS19830 (WP_244870899.1, 165 aa), CS0771_RS19990 (WP_212842393.1, 189 aa), CS0771_RS20180 (WP_212842428.1, 173 aa), CS0771_RS21030 (WP_212842576.1, 297 aa), CS0771_RS21165 (WP_212842602.1, 330 aa), CS0771_RS21695 (WP_212842698.1, 195 aa), CS0771_RS21960 (WP_212842746.1, 512 aa), CS0771_RS22000 (WP_244870944.1, 289 aa), CS0771_RS22210 (WP_212842789.1, 199 aa), CS0771_RS22355 (WP_212842817.1, 204 aa), CS0771_RS22610 (WP_244870959.1, 167 aa), CS0771_RS22615 (WP_212842861.1, 171 aa), CS0771_RS23895 (WP_212846009.1, 189 aa), CS0771_RS24090 (WP_212843118.1, 332 aa), CS0771_RS26505 (WP_212846060.1, 201 aa), CS0771_RS29660 (WP_212844069.1, 317 aa), CS0771_RS30010 (WP_212844129.1, 174 aa), CS0771_RS31150 (WP_212844326.1, 711 aa), CS0771_RS32730 (WP_203754030.1, 167 aa), CS0771_RS33555 (WP_244871190.1, 352 aa), CS0771_RS34500 (WP_212844894.1, 379 aa), CS0771_RS35195 (WP_244871219.1, 192 aa), CS0771_RS37655 (WP_212845386.1, 175 aa), CS0771_RS38620 (WP_244870698.1, 477 aa), CS0771_RS38635 (WP_244870707.1, 945 aa), CS0771_RS39355 (WP_305834380.1, 589 aa)
- RpoZ, DNA-directed RNA polymerase, subunit K/omega (COG1758): CS0771_RS18565 (WP_203751259.1, 88 aa)
- FliA, DNA-directed RNA polymerase specialized sigma subunit (COG1191): CS0771_RS15290 (WP_212841595.1, 279 aa), CS0771_RS19535 (WP_212842318.1, 269 aa), CS0771_RS38445 (WP_244871281.1, 273 aa)
Not found in this genome: RpoE (COG3343), RpoEps (COG5503), RpoF (COG1460), RpoN (COG1508), RPB5 (COG2012), RPB7 (COG1095), RPB9 (COG1594), RPB11 (COG1761), RPC10 (COG1996)
